A KEGG organism pathway
Organism: Mycolicibacter heraklionensis (Prokaryotes > Bacteria > Actinomycetota > Mycolicibacter)
The steps and any description are KEGG's general ones. This genome's genes are matched to them by orthology.

Genes
- secY (K3U94_18810): preprotein translocase subunit SecY [K03076]
- secE (K3U94_03720): preprotein translocase subunit SecE [K03073]
- secG (K3U94_12770): preprotein translocase subunit SecG [K03075]
- secD (K3U94_13395): protein translocase subunit SecD [K03072]
- secF (K3U94_13390): protein translocase subunit SecF [K03074]
- yajC (K3U94_13400): preprotein translocase subunit YajC [K03210]
- yidC (K3U94_23390): membrane protein insertase YidC [K03217]
- secA2 (K3U94_10970): accessory Sec system translocase SecA2 [K03070; EC 7.4.2.8]
- secA (K3U94_16885): preprotein translocase subunit SecA [K03070; EC 7.4.2.8]
- ffh (K3U94_15090): signal recognition particle protein [K03106; EC 3.6.5.4]
- ffs (K3U94_21955): signal recognition particle sRNA small type [K01983]
- ftsY (K3U94_15170): signal recognition particle-docking protein FtsY [K03110]
- K3U94_09525: ArsA family ATPase [K01551; EC 7.3.2.7, 7.3.-.-]
- tatA (K3U94_11950): Sec-independent protein translocase subunit TatA [K03116]
- tatB (K3U94_06635): Sec-independent protein translocase protein TatB [K03117]
- tatC (K3U94_11945): twin-arginine translocase subunit TatC [K03118]
- lepB (K3U94_15040): signal peptidase I [K03100; EC 3.4.21.89]
- lspA (K3U94_12300): signal peptidase II [K03101; EC 3.4.23.36]

This pathway is Protein export - Mycolicibacter heraklionensis.
KEGG pathway mher03060
Class: Genetic Information Processing > Folding, sorting and degradation
